A KEGG organism pathway
Organism: Hafnia paralvei (Prokaryotes > Bacteria > Enterobacteria > Hafnia)
Derived from the reference map by orthology, which does not show that the pathway is active here.
Only part of this genome's gene assignments is listed here.

Genes
- rrf (AL518_00545): 5S ribosomal RNA [K01985]
- rplK (AL518_03370): large subunit ribosomal protein L11 [K02867]
- AL518_06300: 50S ribosomal protein L14 [K02874]
- rplQ (AL518_06380): large subunit ribosomal protein L17 [K02879]
- rplS (AL518_00630): large subunit ribosomal protein L19 [K02884]
- rplU (AL518_02070): large subunit ribosomal protein L21 [K02888]
- rplV (AL518_06275): large subunit ribosomal protein L22 [K02890]
- rpmA (AL518_02065): large subunit ribosomal protein L27 [K02899]
- AL518_04385: 50S ribosomal protein L28 [K02902]
- rpmG (AL518_04380): large subunit ribosomal protein L33 [K02913]
- AL518_20620: 50S ribosomal protein L36 [K02919]
- AL518_06310: 50S ribosomal protein L5 [K02931]
- rpsQ (AL518_06295): small subunit ribosomal protein S17 [K02961]
- rpsR (AL518_02195): small subunit ribosomal protein S18 [K02963]
- AL518_06270: 30S ribosomal protein S19 [K02965]
- rpsB (AL518_08950): small subunit ribosomal protein S2 [K02967]
- AL518_06280: 30S ribosomal protein S3 [K02982]
- AL518_06370: 30S ribosomal protein S4 [K02986]
- rpsE (AL518_06335): small subunit ribosomal protein S5 [K02988]
- AL518_06220: 30S ribosomal protein S7 [K02992]
- AL518_06320: 30S ribosomal protein S8 [K02994]

The pathway described above: Ribosome - Hafnia paralvei
KEGG pathway hpar03010
Class: Genetic Information Processing > Translation
